Aminoacyl-tRNA biosynthesis - Legionella waltersii
KEGG pathway lwa00970
Organism: Legionella waltersii (Prokaryotes > Bacteria > other Gammaproteobacteria > Legionella)
Projected from a reference pathway through KEGG orthologs, so not all of it need apply to this organism.
Class: Genetic Information Processing > Translation

Reactions:
* L-Tyrosine => L-Tyrosyl-tRNA(Tyr). ATP + L-Tyrosine + tRNA(Tyr) <=> AMP + Diphosphate + L-Tyrosyl-tRNA(Tyr) (R02918, EC 6.1.1.1). Catalysed by tyrosyl-tRNA synthetase: tyrS (SAMEA4504053_0899).
* L-Alanine => L-Alanyl-tRNA. ATP + L-Alanine + tRNA(Ala) <=> AMP + Diphosphate + L-Alanyl-tRNA (R03038, EC 6.1.1.7). Catalysed by alanyl-tRNA synthetase: alaS_1 (SAMEA4504053_1986).
* L-Arginine => L-Arginyl-tRNA(Arg). ATP + L-Arginine + tRNA(Arg) <=> AMP + Diphosphate + L-Arginyl-tRNA(Arg) (R03646, EC 6.1.1.19). Catalysed by arginyl-tRNA synthetase: argS (SAMEA4504053_2279).
* L-Asparagine => L-Asparaginyl-tRNA(Asn). ATP + L-Asparagine + tRNA(Asn) <=> AMP + Diphosphate + L-Asparaginyl-tRNA(Asn) (R03648, EC 6.1.1.22). Catalysed by asparaginyl-tRNA synthetase: asnS (SAMEA4504053_2520).
* L-Asparaginyl-tRNA(Asn) => L-Aspartyl-tRNA(Asn). L-Asparaginyl-tRNA(Asn) + L-Glutamate + Orthophosphate + ADP <=> L-Aspartyl-tRNA(Asn) + L-Glutamine + ATP + H2O (R04212, EC 6.3.5.6). Catalysed by aspartyl-tRNA(Asn)/glutamyl-tRNA(Gln) amidotransferase subunit A: gatA_1 (SAMEA4504053_1922); aspartyl-tRNA(Asn)/glutamyl-tRNA(Gln) amidotransferase subunit B: gatB (SAMEA4504053_1923); aspartyl-tRNA(Asn)/glutamyl-tRNA(Gln) amidotransferase subunit C: gatC (SAMEA4504053_1921).
* L-Cysteine => L-Cysteinyl-tRNA(Cys). ATP + L-Cysteine + tRNA(Cys) <=> AMP + Diphosphate + L-Cysteinyl-tRNA(Cys) (R03650, EC 6.1.1.16). Catalysed by cysteinyl-tRNA synthetase: cysS (SAMEA4504053_1499).
* L-Glutamine => Glutaminyl-tRNA. ATP + L-Glutamine + tRNA(Gln) <=> AMP + Diphosphate + Glutaminyl-tRNA (R03652, EC 6.1.1.18). Catalysed by glutaminyl-tRNA synthetase: glnS (SAMEA4504053_1498).
* Glutaminyl-tRNA => L-Glutamyl-tRNA(Gln). Glutaminyl-tRNA + L-Glutamate + Orthophosphate + ADP <=> L-Glutamyl-tRNA(Gln) + L-Glutamine + ATP + H2O (R03905, EC 6.3.5.7). Catalysed by aspartyl-tRNA(Asn)/glutamyl-tRNA(Gln) amidotransferase subunit A: gatA_1; aspartyl-tRNA(Asn)/glutamyl-tRNA(Gln) amidotransferase subunit B: gatB; aspartyl-tRNA(Asn)/glutamyl-tRNA(Gln) amidotransferase subunit C: gatC.
* Glycine => Glycyl-tRNA(Gly). ATP + Glycine + tRNA(Gly) <=> AMP + Diphosphate + Glycyl-tRNA(Gly) (R03654, EC 6.1.1.14). Catalysed by glycyl-tRNA synthetase alpha chain: glyQ (SAMEA4504053_2039); glycyl-tRNA synthetase beta chain: glyS (SAMEA4504053_2038).
* L-Histidine => L-Histidyl-tRNA(His). ATP + L-Histidine + tRNA(His) <=> AMP + Diphosphate + L-Histidyl-tRNA(His) (R03655, EC 6.1.1.21). Catalysed by histidyl-tRNA synthetase: hisS (SAMEA4504053_1777).
* L-Isoleucine => L-Isoleucyl-tRNA(Ile). ATP + L-Isoleucine + tRNA(Ile) <=> AMP + Diphosphate + L-Isoleucyl-tRNA(Ile) (R03656, EC 6.1.1.5). Catalysed by isoleucyl-tRNA synthetase: ileS (SAMEA4504053_1273).
* L-Leucine => L-Leucyl-tRNA. ATP + L-Leucine + tRNA(Leu) <=> AMP + Diphosphate + L-Leucyl-tRNA (R03657, EC 6.1.1.4). Catalysed by leucyl-tRNA synthetase: leuS (SAMEA4504053_1525).
* L-Lysine => L-Lysyl-tRNA. ATP + L-Lysine + tRNA(Lys) <=> AMP + Diphosphate + L-Lysyl-tRNA (R03658, EC 6.1.1.6). Catalysed by lysyl-tRNA synthetase, class II: lysU (SAMEA4504053_1966).
* L-Methionine => L-Methionyl-tRNA. ATP + L-Methionine + tRNA(Met) <=> AMP + Diphosphate + L-Methionyl-tRNA (R03659, EC 6.1.1.10). Catalysed by methionyl-tRNA synthetase: metG (SAMEA4504053_3412).
* L-Methionyl-tRNA + 10-Formyltetrahydrofolate <=> Tetrahydrofolate + N-Formylmethionyl-tRNA (R03940, EC 2.1.2.9). Catalysed by methionyl-tRNA formyltransferase: fmt (SAMEA4504053_3081).
* L-Phenylalanine => L-Phenylalanyl-tRNA(Phe). ATP + L-Phenylalanine + tRNA(Phe) <=> AMP + Diphosphate + L-Phenylalanyl-tRNA(Phe) (R03660, EC 6.1.1.20). Catalysed by phenylalanyl-tRNA synthetase alpha chain: pheS (SAMEA4504053_3217); phenylalanyl-tRNA synthetase beta chain: pheT (SAMEA4504053_3216).
* L-Proline => L-Prolyl-tRNA(Pro). ATP + L-Proline + tRNA(Pro) <=> AMP + Diphosphate + L-Prolyl-tRNA(Pro) (R03661, EC 6.1.1.15). Catalysed by prolyl-tRNA synthetase: proS (SAMEA4504053_1017).
* L-Serine => L-Seryl-tRNA(Ser). ATP + L-Serine + tRNA(Ser) <=> AMP + Diphosphate + L-Seryl-tRNA(Ser) (R03662, EC 6.1.1.11). Catalysed by seryl-tRNA synthetase: serS (SAMEA4504053_0808).
* L-Threonine => L-Threonyl-tRNA(Thr). ATP + L-Threonine + tRNA(Thr) <=> AMP + Diphosphate + L-Threonyl-tRNA(Thr) (R03663, EC 6.1.1.3). Catalysed by threonyl-tRNA synthetase: thrS (SAMEA4504053_3221).
* L-Tryptophan => L-Tryptophanyl-tRNA(Trp). ATP + L-Tryptophan + tRNA(Trp) <=> AMP + Diphosphate + L-Tryptophanyl-tRNA(Trp) (R03664, EC 6.1.1.2). Catalysed by tryptophanyl-tRNA synthetase: trpS (SAMEA4504053_1622).
* L-Valine => L-Valyl-tRNA(Val). ATP + L-Valine + tRNA(Val) <=> AMP + Diphosphate + L-Valyl-tRNA(Val) (R03665, EC 6.1.1.9). Catalysed by valyl-tRNA synthetase: valS (SAMEA4504053_1034).
* L-Aspartate => L-Aspartyl-tRNA(Asp). tRNA(Asp) + L-Aspartate + ATP <=> L-Aspartyl-tRNA(Asp) + Diphosphate + AMP (R05577, EC 6.1.1.12). Catalysed by aspartyl-tRNA synthetase: aspS (SAMEA4504053_1713).
* L-Glutamate => L-Glutamyl-tRNA(Glu). tRNA(Glu) + L-Glutamate + ATP <=> L-Glutamyl-tRNA(Glu) + Diphosphate + AMP (R05578, EC 6.1.1.17). Catalysed by glutamyl-tRNA synthetase: gltX (SAMEA4504053_1356).
* L-Serine => L-Seryl-tRNA(Sec). ATP + L-Serine + tRNA(Sec) <=> AMP + Diphosphate + L-Seryl-tRNA(Sec) (R08218, EC 6.1.1.11). Catalysed by seryl-tRNA synthetase: serS.

Other genes on the map:
* SAMEA4504053_0628: tRNA-Ala [K14218]
* SAMEA4504053_0901: tRNA-Ala [K14218]
* SAMEA4504053_2083: tRNA-Ala [K14218]
* SAMEA4504053_1467: tRNA-Arg [K14219]
* SAMEA4504053_1828: tRNA-Arg [K14219]
* SAMEA4504053_2064: tRNA-Arg [K14219]
* SAMEA4504053_2309: tRNA-Arg [K14219]
* SAMEA4504053_0057: tRNA-Asn [K14220]
* SAMEA4504053_2055: tRNA-Asp [K14221]
* SAMEA4504053_2526: tRNA-Cys [K14222]
* SAMEA4504053_0873: tRNA-Gln [K14223]
* SAMEA4504053_2081: tRNA-Glu [K14224]
* SAMEA4504053_2082: tRNA-Glu [K14224]
* SAMEA4504053_0633: tRNA-Gly [K14225]
* SAMEA4504053_2527: tRNA-Gly [K14225]
* SAMEA4504053_2063: tRNA-His [K14226]
* SAMEA4504053_3253: tRNA-Ile [K14227]
* SAMEA4504053_1126: tRNA-Leu [K14228]
* SAMEA4504053_2062: tRNA-Leu [K14228]
* SAMEA4504053_2525: tRNA-Leu [K14228]
* SAMEA4504053_3290: tRNA-Leu [K14228]
* SAMEA4504053_3487: tRNA-Ser [K14228]
* SAMEA4504053_2307: tRNA-Lys [K14229]
* SAMEA4504053_2308: tRNA-Lys [K14229]
* SAMEA4504053_1507: tRNA-Met [K14230]
* SAMEA4504053_2600: tRNA-Met [K14230]
* SAMEA4504053_3275: tRNA-Met [K14230]
* SAMEA4504053_1334: tRNA-Phe [K14231]
* SAMEA4504053_0854: tRNA-Pro [K14232]
* SAMEA4504053_2065: tRNA-Pro [K14232]
* SAMEA4504053_3055: tRNA-Pro [K14232]
* SAMEA4504053_1209: tRNA-Ser [K14233]
* SAMEA4504053_1407: tRNA-Ser [K14233]
* SAMEA4504053_1827: tRNA-Ser [K14233]
* SAMEA4504053_0631: tRNA-Thr [K14234]
* SAMEA4504053_0634: tRNA-Thr [K14234]
* SAMEA4504053_2201: tRNA-Thr [K14234]
* SAMEA4504053_0636: tRNA-Trp [K14235]
* SAMEA4504053_0632: tRNA-Tyr [K14236]
* SAMEA4504053_2056: tRNA-Val [K14237]
* SAMEA4504053_3222: tRNA-Val [K14237]
